Organism: Raineyella antarctica. Proteins placed by automatic annotation (unreviewed entries).

Sub-pathway: AMP from ADP
Step 1 of 1: adenylate kinase (EC 2.7.4.3). Genes: adk (GA0111570_11364, A0A1G6I0W2)
  AMP + ATP = 2 ADP [RHEA:12973]

Sub-pathway: AMP from adenine
Step 1 of 1: adenine phosphoribosyltransferase (EC 2.4.2.7). Genes: apt (GA0111570_10510, A0A1G6GVF4)
  AMP + diphosphate = 5-phospho-alpha-D-ribose 1-diphosphate + adenine [RHEA:16609]

Pathway: AMP biosynthesis via salvage pathway (purine metabolism) in Raineyella antarctica.
